L-arabinan degradation in Streptomonospora nanhaiensis

Class: Glycan metabolism. Proteins placed by automatic annotation (unreviewed entries).

Other members. Genes: HNR12_001663 (A0A853BLE5)
